Isopentenyl diphosphate biosynthesis via DXP pathway in Pseudomonas vranovensis

Class: Isoprenoid biosynthesis. Proteins placed by automatic annotation (unreviewed entries).

Sub-pathway: isopentenyl diphosphate from 1-deoxy-D-xylulose 5-phosphate
Step 1 of 6: 1-deoxy-D-xylulose-5-phosphate reductoisomerase (EC 1.1.1.267). Genes: dxr (BHU25_10690, A0A423DSD6)
  2-C-methyl-D-erythritol 4-phosphate + NADP(+) = 1-deoxy-D-xylulose 5-phosphate + NADPH + H(+) [RHEA:13717]
Step 2 of 6: 2-C-methyl-D-erythritol 4-phosphate cytidylyltransferase (EC 2.7.7.60). Genes: ispD (BHU25_10770, A0A423DSG5)
  2-C-methyl-D-erythritol 4-phosphate + CTP + H(+) = 4-CDP-2-C-methyl-D-erythritol + diphosphate [RHEA:13429]
Step 4 of 6: 2-C-methyl-D-erythritol 2,4-cyclodiphosphate synthase (EC 4.6.1.12). Genes: ispF (BHU25_10790, A0A423DSF6)
  4-CDP-2-C-methyl-D-erythritol 2-phosphate = 2-C-methyl-D-erythritol 2,4-cyclic diphosphate + CMP [RHEA:23864]
Step 5 of 6: (E)-4-hydroxy-3-methylbut-2-enyl-diphosphate synthase (flavodoxin) (EC 1.17.7.3). Genes: ispG (BHU25_00420, A0A423E0A2)
  (2E)-4-hydroxy-3-methylbut-2-enyl diphosphate + oxidized [flavodoxin] + H2O + 2 H(+) = 2-C-methyl-D-erythritol 2,4-cyclic diphosphate + reduced [flavodoxin] [RHEA:43604]
Step 6 of 6: 4-hydroxy-3-methylbut-2-enyl diphosphate reductase (EC 1.17.7.4). Genes: ispH (BHU25_15650, A0A423DJL8)
  isopentenyl diphosphate + 2 oxidized [2Fe-2S]-[ferredoxin] + H2O = (2E)-4-hydroxy-3-methylbut-2-enyl diphosphate + 2 reduced [2Fe-2S]-[ferredoxin] + 2 H(+) [RHEA:24488]
  dimethylallyl diphosphate + 2 oxidized [2Fe-2S]-[ferredoxin] + H2O = (2E)-4-hydroxy-3-methylbut-2-enyl diphosphate + 2 reduced [2Fe-2S]-[ferredoxin] + 2 H(+) [RHEA:24825]
